# Histidine metabolism - Varroa destructor (honeybee mite)
KEGG pathway vde00340
Organism: Varroa destructor (honeybee mite) (Eukaryotes > Animals > other Arthropods > Chelicerates)
The steps and any description are KEGG's general ones. This genome's genes are matched to them by orthology.
Class: Metabolism > Amino acid metabolism

Histidine degradation, histidine => N-formiminoglutamate => glutamate (module M00045, complete in this genome)
1) L-Histidine => Urocanate. L-Histidine <=> Urocanate + Ammonia (R01168, EC 4.3.1.3). Catalysed by histidine ammonia-lyase: 111253179.
2) Urocanate => 4-Imidazolone-5-propanoate. 4-Imidazolone-5-propanoate <=> Urocanate + H2O (R02914, EC 4.2.1.49). Catalysed by urocanate hydratase: 111246725.
3) 4-Imidazolone-5-propanoate => N-Formimino-L-glutamate. 4-Imidazolone-5-propanoate + H2O <=> N-Formimino-L-glutamate (R02288, EC 3.5.2.7). Catalysed by imidazolonepropionase: 111242946.
4) N-Formimino-L-glutamate => N-Formyl-L-glutamate. Reaction R02286. No gene is listed for this step.
5) N-Formyl-L-glutamate => L-Glutamate. Reaction R00525. No gene is listed for this step.
- Alternative to steps 4-5: N-Formimino-L-glutamate <=> L-Glutamate. 5-Formiminotetrahydrofolate + L-Glutamate <=> Tetrahydrofolate + N-Formimino-L-glutamate (R02287, EC 2.1.2.5). Catalysed by glutamate formiminotransferase / formiminotetrahydrofolate cyclodeaminase: 111244825.

Further reactions
- Imidazole-4-acetaldehyde => Imidazole-4-acetate. Imidazole-4-acetaldehyde + NAD+ + H2O <=> Imidazole-4-acetate + NADH + H+ (R04065, EC 1.2.1.3). Catalysed by aldehyde dehydrogenase (NAD+): 111251881, Aldh (111252993), 111246401; aldehyde dehydrogenase family 7 member A1: Aldh7A1 (111248475).
- Carnosine => L-Histidine. Carnosine + H2O <=> beta-Alanine + L-Histidine (R01166, EC 3.4.13.18). Catalysed by cytosolic nonspecific dipeptidase: 111245322.
- L-Histidine => Histamine. L-Histidine <=> Histamine + CO2 (R01167, EC 4.1.1.22). Catalysed by histidine decarboxylase: 111249401.
- N-Methylhistamine => Methylimidazole acetaldehyde. N-Methylhistamine + H2O + Oxygen <=> Methylimidazole acetaldehyde + Ammonia + Hydrogen peroxide (R04674, EC 1.4.3.4). Catalysed by monoamine oxidase: 111253414, 111245961.
- Methylimidazole acetaldehyde => Methylimidazoleacetic acid. Methylimidazole acetaldehyde + NAD+ + H2O <=> Methylimidazoleacetic acid + NADH + H+ (R04996, EC 1.2.1.5). Catalysed by aldehyde dehydrogenase (NAD(P)+): 111246402.
- Carnosine => beta-Alanyl-N(pi)-methyl-L-histidine. S-Adenosyl-L-methionine + Carnosine <=> S-Adenosyl-L-homocysteine + beta-Alanyl-N(pi)-methyl-L-histidine (R02144, EC 2.1.1.22). Catalysed by carnosine N-methyltransferase: 111248270.

Modules complete in this genome
- Histidine degradation, histidine => N-formiminoglutamate => glutamate (M00045)
